MapMan bin: Amino acid metabolism > degradation > gamma-aminobutyrate (GABA) > gamma-hydroxybutyrate formation
Species: Durio zibethinus
Database: MapMan bin assignment (PLAZA 5.0)
Identifier: 4.2.2.3
Parent bin: Amino acid metabolism > degradation > gamma-aminobutyrate (GABA)
Child terms with annotated genes: Amino acid metabolism > degradation > gamma-aminobutyrate (GABA) > gamma-hydroxybutyrate formation > bifunctional gamma-hydroxybutyrate dehydrogenase and glyoxylate reductase (3)

Amino acid metabolism > degradation > gamma-aminobutyrate (GABA) > gamma-hydroxybutyrate formation > bifunctional gamma-hydroxybutyrate dehydrogenase and glyoxylate reductase (3):
- Duzib133G0613
- Duzib138G1073
- Duzib192G1021
